Organism: Cellulomonas denverensis. Proteins placed by automatic annotation (unreviewed entries).

Member: cytochrome-c oxidase (EC 7.1.1.9). Genes: ctaD (HGA03_11370, A0A7X6QZN4)
  4 Fe(II)-[cytochrome c] + O2 + 8 H(+)(in) = 4 Fe(III)-[cytochrome c] + 2 H2O + 4 H(+)(out) [RHEA:11436]

Pathway: oxidative phosphorylation (energy metabolism) in Cellulomonas denverensis.
